Organism: Populus trichocarpa
Source: MapMan bin assignment (PLAZA 5.0)

Genes assigned to this bin (1):
- LOC7465449 (transcription initiation factor TFIID subunit 10)

MapMan bin: RNA biosynthesis > RNA polymerase II-dependent transcription > transcription co-activation > TAF module shared with SAGA/TFIId complexes > component TAF10
Identifier: 15.3.4.1.4
Parent bin: RNA biosynthesis > RNA polymerase II-dependent transcription > transcription co-activation > TAF module shared with SAGA/TFIId complexes
